Purine salvage in Stutzerimonas stutzeri A1501

Genome GCF_000013785.1 (Gammaproteobacteria); 3 of 5 orthologous groups present.

- XapA, Purine nucleoside phosphorylase (COG0005; EC 2.4.2.1): PST_RS08795 (WP_011912893.1, 245 aa)
  (1) a purine D-ribonucleoside + phosphate = a purine nucleobase + alpha-D-ribose 1-phosphate. (2) a purine 2'-deoxy-D-ribonucleoside + phosphate = a purine nucleobase + 2-deoxy-alpha-D-ribose 1-phosphate
- Apt, Adenine/guanine phosphoribosyltransferases (COG0503; EC 2.4.2.7): PST_RS02515 (WP_013981607.1, 190 aa), PST_RS09255 (WP_011912979.1, 182 aa)
  AMP + diphosphate = 5-phospho-alpha-D-ribose 1-diphosphate + adenine
- HptA, Hypoxanthine-guanine phosphoribosyltransferase (COG0634; EC 2.4.2.8): PST_RS15915 (WP_011914257.1, 185 aa)
  IMP + diphosphate = hypoxanthine + 5-phospho-alpha-D-ribose 1-diphosphate
Not found in this genome: DeoD (COG0813), Hpt1 (COG2236)
